# Coenzyme metabolism > iron-sulfur cluster assembly machinery > plastidial SUF system > assembly phase > SUF-SE sulfur transfer complex > cysteine desulfurase component NFS2

Organism: Brassica napus
Source: MapMan bin assignment (PLAZA 5.0)

Genes assigned to this bin (1):
- C05p06600

Identifier: 7.11.1.1.2.1
Parent bin: Coenzyme metabolism > iron-sulfur cluster assembly machinery > plastidial SUF system > assembly phase > SUF-SE sulfur transfer complex
